L-arginine biosynthesis in Rhodoferax fermentans

Class: Amino-acid biosynthesis. Proteins placed by automatic annotation (unreviewed entries).

Sub-pathway: N(2)-acetyl-L-ornithine from L-glutamate
Step 1 of 4: amino-acid N-acetyltransferase (EC 2.3.1.1). Genes: argA (RF819_01410, A0A1T1AN31)
  L-glutamate + acetyl-CoA = N-acetyl-L-glutamate + CoA + H(+) [RHEA:24292]
Step 1 of 4: amino-acid N-acetyltransferase (EC 2.3.1.1); glutamate N-acetyltransferase (EC 2.3.1.35). Genes: argJ (RF819_06110, A0A1T1AQJ1)
  L-glutamate + acetyl-CoA = N-acetyl-L-glutamate + CoA + H(+) [RHEA:24292]
  N(2)-acetyl-L-ornithine + L-glutamate = N-acetyl-L-glutamate + L-ornithine [RHEA:15349]
Step 2 of 4: acetylglutamate kinase (EC 2.7.2.8). Genes: argB (RF819_07720, A0A1T1AXY3)
  N-acetyl-L-glutamate + ATP = N-acetyl-L-glutamyl 5-phosphate + ADP [RHEA:14629]
Step 3 of 4: N-acetyl-gamma-glutamyl-phosphate reductase (EC 1.2.1.38). Genes: argC (RF819_10030, A0A1T1ASH7)
  N-acetyl-L-glutamate 5-semialdehyde + phosphate + NADP(+) = N-acetyl-L-glutamyl 5-phosphate + NADPH + H(+) [RHEA:21588]
Step 4 of 4: acetylornithine transaminase (EC 2.6.1.11). Genes: argD (RF819_01325, A0A1T1ANH8)
  N(2)-acetyl-L-ornithine + 2-oxoglutarate = N-acetyl-L-glutamate 5-semialdehyde + L-glutamate [RHEA:18049]

Sub-pathway: carbamoyl phosphate from bicarbonate
Step 1 of 1: carbamoyl-phosphate synthase (glutamine-hydrolyzing) (EC 6.3.5.5). Genes: carA (RF819_00960, A0A1T1AN22)
  hydrogencarbonate + L-glutamine + 2 ATP + H2O = carbamoyl phosphate + L-glutamate + 2 ADP + phosphate + 2 H(+) [RHEA:18633]
  L-glutamine + H2O = L-glutamate + NH4(+) [RHEA:15889]
Step 1 of 1: carbamoyl-phosphate synthase (glutamine-hydrolyzing) (EC 6.3.5.5); carbamoyl-phosphate synthase (ammonia) (EC 6.3.4.16). Genes: carB (RF819_00950, A0A1T1AMT0)
  hydrogencarbonate + L-glutamine + 2 ATP + H2O = carbamoyl phosphate + L-glutamate + 2 ADP + phosphate + 2 H(+) [RHEA:18633]
  hydrogencarbonate + NH4(+) + 2 ATP = carbamoyl phosphate + 2 ADP + phosphate + 2 H(+) [RHEA:18029]

Sub-pathway: L-arginine from L-ornithine and carbamoyl phosphate
Step 1 of 3: ornithine carbamoyltransferase (EC 2.1.3.3). Genes: RF819_01330 (A0A1T1AN88)
  carbamoyl phosphate + L-ornithine = L-citrulline + phosphate + H(+) [RHEA:19513]
Step 2 of 3: argininosuccinate synthase (EC 6.3.4.5). Genes: RF819_18560 (A0A1T1AWD4)
  L-citrulline + L-aspartate + ATP = 2-(N(omega)-L-arginino)succinate + AMP + diphosphate + H(+) [RHEA:10932]
Step 3 of 3: argininosuccinate lyase (EC 4.3.2.1). Genes: argH (RF819_03800, A0A1T1APN1)
  2-(N(omega)-L-arginino)succinate = fumarate + L-arginine [RHEA:24020]
